Tetrahydrofolate biosynthesis in Terfezia boudieri ATCC MYA-4762

Class: Cofactor biosynthesis. Proteins placed by automatic annotation (unreviewed entries).

Sub-pathway: 4-aminobenzoate from chorismate
Step 1 of 2: aminodeoxychorismate synthase (EC 2.6.1.85). Genes: L211DRAFT_856891 (A0A3N4LRH0)
  chorismate + L-glutamine = 4-amino-4-deoxychorismate + L-glutamate [RHEA:11672]

Sub-pathway: 7,8-dihydrofolate from 2-amino-4-hydroxy-6-hydroxymethyl-7,8-dihydropteridine diphosphate and 4-aminobenzoate
Step 1 of 2: dihydropteroate synthase (EC 2.5.1.15); 2-amino-4-hydroxy-6-hydroxymethyldihydropteridine diphosphokinase (EC 2.7.6.3); dihydroneopterin aldolase (EC 4.1.2.25). Genes: L211DRAFT_782084 (A0A3N4LT30)
  (7,8-dihydropterin-6-yl)methyl diphosphate + 4-aminobenzoate = 7,8-dihydropteroate + diphosphate [RHEA:19949]
  6-hydroxymethyl-7,8-dihydropterin + ATP = (7,8-dihydropterin-6-yl)methyl diphosphate + AMP + H(+) [RHEA:11412]
  7,8-dihydroneopterin = 6-hydroxymethyl-7,8-dihydropterin + glycolaldehyde [RHEA:10540]

Not placed at a step:
Other members. Genes: L211DRAFT_796684 (A0A3N4LKM7)
